A KEGG organism pathway
Organism: Natator depressus (flatback sea turtle) (Eukaryotes > Animals > Reptiles > Testudines)
Genes are placed on KEGG's reference pathway by orthology. The organism may not use every step.
Only part of this genome's gene assignments is listed here.

[Genes]
PSMA1 (141988890): 20S proteasome subunit alpha 6 [K02725; EC 3.4.25.1]
PSMA2 (141981608): 20S proteasome subunit alpha 2 [K02726; EC 3.4.25.1]
PSMA3 (141989584): 20S proteasome subunit alpha 7 [K02727; EC 3.4.25.1]
PSMA4 (141995162): 20S proteasome subunit alpha 3 [K02728; EC 3.4.25.1]
PSMA5 (141975696): 20S proteasome subunit alpha 5 [K02729; EC 3.4.25.1]
PSMA6 (141989343): 20S proteasome subunit alpha 1 [K02730; EC 3.4.25.1]
PSMA8 (141981444): 20S proteasome subunit alpha 4 [K02731; EC 3.4.25.1]
PSMA7 (141997349): 20S proteasome subunit alpha 4 [K02731; EC 3.4.25.1]
PSMB1 (141985067): 20S proteasome subunit beta 6 [K02732; EC 3.4.25.1]
PSMB2 (141974541): 20S proteasome subunit beta 4 [K02734; EC 3.4.25.1]
PSMB3 (141978623): 20S proteasome subunit beta 3 [K02735; EC 3.4.25.1]
PSMB4 (141977296): 20S proteasome subunit beta 7 [K02736; EC 3.4.25.1]
PSMB5 (141997121): 20S proteasome subunit beta 5 [K02737; EC 3.4.25.1]
PSMB6 (141979012): 20S proteasome subunit beta 1 [K02738; EC 3.4.25.1]
PSMB7 (141999718): 20S proteasome subunit beta 2 [K02739; EC 3.4.25.1]
PSMB8 (141997999): 20S proteasome subunit beta 8 [K02740; EC 3.4.25.1]
PSMD2 (141993797): 26S proteasome regulatory subunit N1 [K03028]
PSMD14 (141995916): 26S proteasome regulatory subunit N11 [K03030]
PSMD8 (141976825): 26S proteasome regulatory subunit N12 [K03031]
PSMD1 (141993764): 26S proteasome regulatory subunit N2 [K03032]
PSMD3 (141978601): 26S proteasome regulatory subunit N3 [K03033]
PSMD12 (141998404): 26S proteasome regulatory subunit N5 [K03035]
PSMD11 (141978498): 26S proteasome regulatory subunit N6 [K03036]
PSMD6 (141990362): 26S proteasome regulatory subunit N7 [K03037]
PSMD7 (141996726): 26S proteasome regulatory subunit N8 [K03038]
PSMD13 (141988748): 26S proteasome regulatory subunit N9 [K03039]
PSMC2 (141980841): 26S proteasome regulatory subunit T1 [K03061]
PSMC1 (141989427): 26S proteasome regulatory subunit T2 [K03062]
PSMC6 (141989613): 26S proteasome regulatory subunit T4 [K03064]
PSMC3 (141989116): 26S proteasome regulatory subunit T5 [K03065]
IFNG (141986758): interferon gamma [K04687]
ADRM1 (141997337): 26S proteasome regulatory subunit N13 [K06691]
PSME1 (141996988): proteasome activator subunit 1 (PA28 alpha) [K06696]
PSME3 (141978415): proteasome activator subunit 3 (PA28 gamma) [K06698]
PSME4 (141985375): proteasome activator subunit 4 [K06699]
PSMF1 (141997270): proteasome inhibitor subunit 1 (PI31) [K06700]
SEM1 (141981730): 26 proteasome complex subunit DSS1 [K10881]
PSMB11 (141997020): 20S proteasome subunit beta 11 [K11598; EC 3.4.25.1]
POMP (141991020): proteasome maturation protein [K11599]

Name of this pathway: Proteasome - Natator depressus (flatback sea turtle)
KEGG pathway nds03050
Class: Genetic Information Processing > Folding, sorting and degradation
